Phenylacetate degradation in Micromonospora chokoriensis

Class: Aromatic compound metabolism. Proteins placed by automatic annotation (unreviewed entries).

Member: phenylacetate--CoA ligase (EC 6.2.1.30). Genes: GA0070612_4155 (A0A1C4Y0L0)
  2-phenylacetate + ATP + CoA = phenylacetyl-CoA + AMP + diphosphate [RHEA:20956]
